Organism: Flavobacterium hydrophilum. Proteins placed by automatic annotation (unreviewed entries).

Sub-pathway: L-homocysteine from O-succinyl-L-homoserine
Step 1 of 1. Genes: metZ (DMB68_11925, A0A2V4C5J8)
  O-succinyl-L-homoserine + hydrogen sulfide = L-homocysteine + succinate [RHEA:27826]

Sub-pathway: L-homoserine from L-aspartate
Step 1 of 3: aspartate kinase (EC 2.7.2.4). Genes: DMB68_15270 (A0A2V4C0I6)
  L-aspartate + ATP = 4-phospho-L-aspartate + ADP [RHEA:23776]
Step 1 of 3: aspartate kinase (EC 2.7.2.4); homoserine dehydrogenase (EC 1.1.1.3). Genes: DMB68_11915 (A0A2V4C238), DMB68_08610 (A0A2V4C744)
  L-aspartate + ATP = 4-phospho-L-aspartate + ADP [RHEA:23776]
  L-homoserine + NAD(+) = L-aspartate 4-semialdehyde + NADH + H(+) [RHEA:15757]
  L-homoserine + NADP(+) = L-aspartate 4-semialdehyde + NADPH + H(+) [RHEA:15761]
Step 2 of 3: aspartate-semialdehyde dehydrogenase (EC 1.2.1.11). Genes: asd (DMB68_10890, A0A2V4C1K9)
  L-aspartate 4-semialdehyde + phosphate + NADP(+) = 4-phospho-L-aspartate + NADPH + H(+) [RHEA:24284]

Sub-pathway: L-methionine from L-homocysteine (MetE route)
Step 1 of 1: 5-methyltetrahydropteroyltriglutamate--homocysteine S-methyltransferase (EC 2.1.1.14). Genes: metE (DMB68_12045, A0A2V4C356)
  5-methyltetrahydropteroyltri-L-glutamate + L-homocysteine = tetrahydropteroyltri-L-glutamate + L-methionine [RHEA:21196]

Sub-pathway: L-methionine from L-homocysteine (MetH route)
Step 1 of 1: methionine synthase (EC 2.1.1.13). Genes: DMB68_11995 (A0A2V4C348)
  (6S)-5-methyl-5,6,7,8-tetrahydrofolate + L-homocysteine = (6S)-5,6,7,8-tetrahydrofolate + L-methionine [RHEA:11172]

Pathway: L-methionine biosynthesis via de novo pathway (amino-acid biosynthesis) in Flavobacterium hydrophilum.
